Pathway: Citrate cycle (TCA cycle) - Acinetobacter junii
KEGG pathway ajn00020
Organism: Acinetobacter junii (Prokaryotes > Bacteria > other Gammaproteobacteria > Acinetobacter)
Projected from a reference pathway through KEGG orthologs, so not all of it need apply to this organism.
Class: Metabolism > Carbohydrate metabolism

The citrate cycle (TCA cycle, Krebs cycle) is an important aerobic pathway for the final steps of the oxidation of carbohydrates and fatty acids. The cycle starts with acetyl-CoA, the activated form of acetate, derived from glycolysis and pyruvate oxidation for carbohydrates and from beta oxidation of fatty acids. The two-carbon acetyl group in acetyl-CoA is transferred to the four-carbon compound of oxaloacetate to form the six-carbon compound of citrate. In a series of reactions two carbons in citrate are oxidized to CO2 and the reaction pathway supplies NADH for use in the oxidative phosphorylation and other metabolic processes. The pathway also supplies important precursor metabolites including 2-oxoglutarate. At the end of the cycle the remaining four-carbon part is transformed back to oxaloacetate. According to the genome sequence data, many organisms seem to lack genes for the full cycle, but contain genes for specific segments.

[Citrate cycle (TCA cycle, Krebs cycle) (module M00009, complete in this genome)]
1. Acetyl-CoA + Oxaloacetate <=> Citrate. Citrate + CoA <=> Acetyl-CoA + H2O + Oxaloacetate (R00351, EC 2.3.3.1). Catalysed by citrate synthase: BVL33_13605.
2. Citrate <=> Isocitrate. Citrate <=> cis-Aconitate + H2O (R01325, EC 4.2.1.3). Catalysed by aconitate hydratase: BVL33_04270; aconitate hydratase 2 / 2-methylisocitrate dehydratase: BVL33_10890. Then: Isocitrate <=> cis-Aconitate + H2O (R01900, EC 4.2.1.3). Catalysed by aconitate hydratase: BVL33_04270; aconitate hydratase 2 / 2-methylisocitrate dehydratase: BVL33_10890. Alternatively: Citrate <=> Isocitrate (R01324, EC 4.2.1.3). Catalysed by aconitate hydratase: BVL33_04270; aconitate hydratase 2 / 2-methylisocitrate dehydratase: BVL33_10890.
3. Isocitrate => 2-Oxoglutarate. Isocitrate + NADP+ <=> Oxalosuccinate + NADPH + H+ (R01899, EC 1.1.1.42). Catalysed by isocitrate dehydrogenase: BVL33_13050, BVL33_13035. Then: Oxalosuccinate <=> 2-Oxoglutarate + CO2 (R00268, EC 1.1.1.42). Catalysed by isocitrate dehydrogenase: BVL33_13050, BVL33_13035. Alternatively: Isocitrate + NADP+ <=> 2-Oxoglutarate + CO2 + NADPH + H+ (R00267, EC 1.1.1.42). Catalysed by isocitrate dehydrogenase: BVL33_13050, BVL33_13035.
4. 2-Oxoglutarate + Enzyme N6-(lipoyl)lysine => [Dihydrolipoyllysine-residue succinyltransferase] S-succinyldihydrolipoyllysine. 2-Oxoglutarate + Thiamin diphosphate <=> 3-Carboxy-1-hydroxypropyl-ThPP + CO2 (R00621, EC 1.2.4.2). Catalysed by 2-oxoglutarate dehydrogenase E1 component: BVL33_13580. Then: 3-Carboxy-1-hydroxypropyl-ThPP + Enzyme N6-(lipoyl)lysine <=> [Dihydrolipoyllysine-residue succinyltransferase] S-succinyldihydrolipoyllysine + Thiamin diphosphate (R03316, EC 1.2.4.2). Catalysed by 2-oxoglutarate dehydrogenase E1 component: BVL33_13580. Alternatively: 2-Oxoglutarate + Enzyme N6-(lipoyl)lysine <=> [Dihydrolipoyllysine-residue succinyltransferase] S-succinyldihydrolipoyllysine + CO2 (R01700, EC 1.2.4.2). Catalysed by 2-oxoglutarate dehydrogenase E1 component: BVL33_13580.
5. [Dihydrolipoyllysine-residue succinyltransferase] S-succinyldihydrolipoyllysine <=> Succinyl-CoA + Enzyme N6-(dihydrolipoyl)lysine. Succinyl-CoA + Enzyme N6-(dihydrolipoyl)lysine <=> CoA + [Dihydrolipoyllysine-residue succinyltransferase] S-succinyldihydrolipoyllysine (R02570, EC 2.3.1.61). Catalysed by 2-oxoglutarate dehydrogenase E2 component (dihydrolipoamide succinyltransferase): BVL33_13575.
6. Enzyme N6-(dihydrolipoyl)lysine <=> Enzyme N6-(lipoyl)lysine. Enzyme N6-(dihydrolipoyl)lysine + NAD+ <=> Enzyme N6-(lipoyl)lysine + NADH + H+ (R07618, EC 1.8.1.4). Catalysed by dihydrolipoyl dehydrogenase: BVL33_13570.
7. Succinyl-CoA <=> Succinate. ATP + Succinate + CoA <=> ADP + Orthophosphate + Succinyl-CoA (R00405, EC 6.2.1.5). Catalysed by succinyl-CoA synthetase alpha subunit: BVL33_13560; succinyl-CoA synthetase beta subunit: BVL33_13565. Alternatively: Succinyl-CoA + Acetate <=> Acetyl-CoA + Succinate (R10343, EC 2.8.3.18). Catalysed by succinyl-CoA:acetate CoA-transferase: BVL33_02585.
8. Succinate <=> Fumarate. Quinone + Succinate <=> Hydroquinone + Fumarate (R02164, EC 1.3.5.1). Catalysed by succinate dehydrogenase flavoprotein subunit: BVL33_13590; succinate dehydrogenase iron-sulfur subunit: sdhB (BVL33_13585); succinate dehydrogenase cytochrome b subunit: BVL33_13600; succinate dehydrogenase membrane anchor subunit: BVL33_13595.
9. Fumarate <=> (S)-Malate. (S)-Malate <=> Fumarate + H2O (R01082, EC 4.2.1.2). Catalysed by fumarate hydratase, class I: BVL33_03775; fumarate hydratase, class II: BVL33_09220.
10. (S)-Malate => Oxaloacetate. (S)-Malate + NAD+ <=> Oxaloacetate + NADH + H+ (R00342, EC 1.1.1.37). Catalysed by malate dehydrogenase: BVL33_15025. Alternatively: (S)-Malate + Quinone <=> Oxaloacetate + Hydroquinone (R00361, EC 1.1.5.4). Catalysed by malate dehydrogenase (quinone): BVL33_05175.

[Pyruvate oxidation, pyruvate => acetyl-CoA (module M00307, complete in this genome)]
1. Pyruvate + Thiamin diphosphate => 2-(alpha-Hydroxyethyl)thiamine diphosphate. Pyruvate + Thiamin diphosphate <=> 2-(alpha-Hydroxyethyl)thiamine diphosphate + CO2 (R00014, EC 1.2.4.1). Catalysed by pyruvate dehydrogenase E1 component: BVL33_02180.
2. 2-(alpha-Hydroxyethyl)thiamine diphosphate + Enzyme N6-(lipoyl)lysine <=> [Dihydrolipoyllysine-residue acetyltransferase] S-acetyldihydrolipoyllysine + Thiamin diphosphate (R03270, EC 1.2.4.1). Catalysed by pyruvate dehydrogenase E1 component: BVL33_02180.
3. [Dihydrolipoyllysine-residue acetyltransferase] S-acetyldihydrolipoyllysine <=> Acetyl-CoA + Enzyme N6-(dihydrolipoyl)lysine. Acetyl-CoA + Enzyme N6-(dihydrolipoyl)lysine <=> CoA + [Dihydrolipoyllysine-residue acetyltransferase] S-acetyldihydrolipoyllysine (R02569, EC 2.3.1.12). Catalysed by pyruvate dehydrogenase E2 component (dihydrolipoyllysine-residue acetyltransferase): BVL33_02185.
Alternative to steps 1-3: Pyruvate => Acetyl-CoA. Pyruvate + CoA + NAD+ <=> Acetyl-CoA + CO2 + NADH + H+ (R00209, EC 1.2.1.104). Catalysed by pyruvate dehydrogenase E1 component: BVL33_02180; dihydrolipoyl dehydrogenase: BVL33_13570; pyruvate dehydrogenase E2 component (dihydrolipoyllysine-residue acetyltransferase): BVL33_02185.
4. Enzyme N6-(dihydrolipoyl)lysine <=> Enzyme N6-(lipoyl)lysine. Reaction R07618 (BVL33_13570), as in step 6 of module M00009.

[Further reactions]
Oxaloacetate => Phosphoenolpyruvate. GTP + Oxaloacetate <=> GDP + Phosphoenolpyruvate + CO2 (R00431, EC 4.1.1.32). Catalysed by phosphoenolpyruvate carboxykinase (GTP): BVL33_13215.
Oxaloacetate => Phosphoenolpyruvate. ITP + Oxaloacetate <=> IDP + Phosphoenolpyruvate + CO2 (R00726, EC 4.1.1.32). Catalysed by phosphoenolpyruvate carboxykinase (GTP): BVL33_13215.

[Compounds on the reference map, across all species]
Pyruvate; Acetyl-CoA; 2-Oxoglutarate; Oxaloacetate; Succinate; Thiamin diphosphate; Phosphoenolpyruvate; Succinyl-CoA; Fumarate; (S)-Malate; Citrate; Isocitrate; cis-Aconitate; 2-(alpha-Hydroxyethyl)thiamine diphosphate; Oxalosuccinate; 3-Carboxy-1-hydroxypropyl-ThPP; Enzyme N6-(lipoyl)lysine; Enzyme N6-(dihydrolipoyl)lysine; [Dihydrolipoyllysine-residue succinyltransferase] S-succinyldihydrolipoyllysine; [Dihydrolipoyllysine-residue acetyltransferase] S-acetyldihydrolipoyllysine

[Modules complete in this genome]
Citrate cycle, first carbon oxidation, oxaloacetate => 2-oxoglutarate (M00010)
Citrate cycle, second carbon oxidation, 2-oxoglutarate => oxaloacetate (M00011)
Gluconeogenesis, oxaloacetate => fructose-6P (M00003)
Citrate cycle (TCA cycle, Krebs cycle) (M00009)
Pyruvate oxidation, pyruvate => acetyl-CoA (M00307)
Methylcitrate cycle (M00982)

[Related pathways]
Glycolysis / Gluconeogenesis; Fatty acid biosynthesis; Fatty acid degradation; Oxidative phosphorylation; Arginine biosynthesis; Alanine, aspartate and glutamate metabolism; Valine, leucine and isoleucine degradation; Tyrosine metabolism; D-Amino acid metabolism; Glyoxylate and dicarboxylate metabolism
